Dimethylallyl diphosphate biosynthesis in Corynebacterium kalinowskii

Class: Isoprenoid biosynthesis. Proteins placed by automatic annotation (unreviewed entries).

Sub-pathway: dimethylallyl diphosphate from (2E)-4-hydroxy-3-methylbutenyl diphosphate
Step 1 of 1: 4-hydroxy-3-methylbut-2-enyl diphosphate reductase (EC 1.17.7.4). Genes: ispH (CKALI_07870, A0A6B8VUM7)
  isopentenyl diphosphate + 2 oxidized [2Fe-2S]-[ferredoxin] + H2O = (2E)-4-hydroxy-3-methylbut-2-enyl diphosphate + 2 reduced [2Fe-2S]-[ferredoxin] + 2 H(+) [RHEA:24488]
  dimethylallyl diphosphate + 2 oxidized [2Fe-2S]-[ferredoxin] + H2O = (2E)-4-hydroxy-3-methylbut-2-enyl diphosphate + 2 reduced [2Fe-2S]-[ferredoxin] + 2 H(+) [RHEA:24825]

Sub-pathway: dimethylallyl diphosphate from isopentenyl diphosphate
Step 1 of 1: isopentenyl-diphosphate Delta-isomerase (EC 5.3.3.2). Genes: idi (CKALI_03500, A0A6B8VBP1)
  isopentenyl diphosphate = dimethylallyl diphosphate [RHEA:23284]
